Organism: Amphiprion percula. Proteins placed by automatic annotation (unreviewed entries).

Sub-pathway: N-formimidoyl-L-glutamate from L-histidine
Step 1 of 3: histidine ammonia-lyase (EC 4.3.1.3). Genes: ENSAPEG00000003002.1 (A0A3P8RX55)
  L-histidine = trans-urocanate + NH4(+) [RHEA:21232]
Step 2 of 3: urocanate hydratase (EC 4.2.1.49). Genes: ENSAPEG00000017335.1 (A0A3P8TN24)
  4-imidazolone-5-propanoate = trans-urocanate + H2O [RHEA:13101]
Step 3 of 3: imidazolonepropionase (EC 3.5.2.7). Genes: ENSAPEG00000021994.1 (A0A3P8TXN4)
  4-imidazolone-5-propanoate + H2O = N-formimidoyl-L-glutamate [RHEA:23660]

Not placed at a step:
Other members. Genes: ENSAPEG00000009150.1 (A0A3P8SL62)

Pathway: L-histidine degradation into L-glutamate (amino-acid degradation) in Amphiprion percula.
